One subsystem of AGORA2 Moraxella catarrhalis BC1, a genome-scale metabolic model of Moraxella catarrhalis BC1, version 2.01: 175 reactions and 35 genes (part 1 of 2).
Reactions are grouped by the subsystem they have in other AGORA2 strains.

1. 14-methyl-hexa-decanoyl-ACP[acyl-carrier-protein] transferase, EC 2.3.1.180
   14-methyl-hexa-decanoyl-ACP + Coenzyme A ⇌ acyl carrier protein + fa12coa,Anteiso-C17:0 CoA Anteisoheptadecanoyl-CoA  (cytoplasm)
   Genes: E9Q_RS06450 or fabD [WP_003656950.1]

2. 2-methylbutanoyl-CoA[acyl-carrier-protein] transferase, EC 2.3.1.180
   2-methylbutanoyl-CoA(4-) + acyl carrier protein ⇌ 2-methylbutanoyl-ACP,2-methylbutyryl-ACP + Coenzyme A  (cytoplasm)
   Genes: E9Q_RS06450 or fabD [WP_003656950.1]

3. 12-methyl-tetra-decanoyl-ACP[acyl-carrier-protein] transferase, EC 2.3.1.180
   12-methyl-tetra-decanoyl-ACP + Coenzyme A ⇌ acyl carrier protein + fa4coa,Anteiso-C15:0 CoA Anteisopentadecanoyl-CoA  (cytoplasm)
   Genes: fabD [WP_003656950.1] or E9Q_RS06450

4. 2-methylpropionyl-CoA[acyl-carrier-protein] transferase, EC 2.3.1.180
   acyl carrier protein + isobutyryl-CoA(4-) ⇌ 2-methylpropionyl-ACP,isobutyryl-ACP + Coenzyme A  (cytoplasm)
   Genes: fabD [WP_003656950.1] or E9Q_RS06450

5. 14-methyl-pentadecanoyl-ACP[acyl-carrier-protein] transferase, EC 2.3.1.180
   14-methyl-pentadecanoyl-ACP + Coenzyme A ⇌ acyl carrier protein + fa6coa,Iso-C16:0 CoA Isohexadecanoyl-CoA  (cytoplasm)
   Genes: E9Q_RS06450 or fabD [WP_003656950.1]

6. 15-methyl-hexa-decanoyl-ACP[acyl-carrier-protein] transferase, EC 2.3.1.180
   15-methyl-hexa-decanoyl-ACP + Coenzyme A ⇌ acyl carrier protein + fa11coa, Iso-C17:0 CoA Isoheptadecanoyl-CoA  (cytoplasm)
   Genes: E9Q_RS06450 or fabD [WP_003656950.1]

7. 13-methyl-tetra-decanoyl-ACP[acyl-carrier-protein] transferase, EC 2.3.1.180
   13-methyl-tetra-decanoyl-ACP + Coenzyme A ⇌ acyl carrier protein + fa3coa,Iso-C15:0 CoA Isopentadecanoyl-CoA  (cytoplasm)
   Genes: fabD [WP_003656950.1] or E9Q_RS06450

8. 12-methyl-tridecanoyl-ACP[acyl-carrier-protein] transferase, EC 2.3.1.180
   12-methyl-tridecanoyl-ACP + Coenzyme A ⇌ acyl carrier protein + fa1coa,Iso-C14:0 CoA Isotetradecanoyl-CoA  (cytoplasm)
   Genes: E9Q_RS06450 or fabD [WP_003656950.1]

9. 3-methylbutanoyl-CoA[acyl-carrier-protein] transferase, EC 2.3.1.180
   acyl carrier protein + Isovaleryl-CoA ⇌ 3-methylbutanoyl-ACP,isovaleryl-ACP + Coenzyme A  (cytoplasm)
   Genes: fabD [WP_003656950.1] or E9Q_RS06450

10. hexadecanoyl-ACP[acyl-carrier-protein] transferase, EC 2.3.1.180
   Coenzyme A + Palmitoyl-ACP (n-C16:0ACP) ⇌ acyl carrier protein + Palmitoyl-CoA (n-C16:0CoA)  (cytoplasm)
   Genes: E9Q_RS06450 or fabD [WP_003656950.1]

11. stearyl-ACP[acyl-carrier-protein] transferase, EC 2.3.1.180
   Coenzyme A + Octadecanoyl-ACP (n-C18:0ACP) ⇌ acyl carrier protein + Stearoyl-CoA (n-C18:0CoA)  (cytoplasm)
   Genes: E9Q_RS06450 or fabD [WP_003656950.1]

12. tetradecanoyl-ACP[acyl-carrier-protein] transferase, EC 2.3.1.180
   Coenzyme A + Myristoyl-ACP (n-C14:0ACP) ⇌ acyl carrier protein + Tetradecanoyl-CoA (n-C14:0CoA)  (cytoplasm)
   Genes: E9Q_RS06450 or fabD [WP_003656950.1]

13. myristoyl-1-acylglycerol-3-phosphate O-acyltransferase, EC 2.3.1.51
   1-tetradecanoyl-sn-glycerol 3-phosphate + Tetradecanoyl-CoA (n-C14:0CoA) → Coenzyme A + 1,2-ditetradecanoyl-sn-glycerol 3-phosphate  (cytoplasm)
   Genes: DQN50_RS02085 [WP_003659065.1] or E9Q_RS00060

14. CDP-diacylglycerol synthetase (n-C14:0), EC 2.7.7.41
   CTP + proton + 1,2-ditetradecanoyl-sn-glycerol 3-phosphate → CDP-1,2-ditetradecanoylglycerol + Diphosphate  (cytoplasm)
   Genes: DQN50_RS02545 [WP_003659217.1] or E9Q_RS05400

15. Phosphatidylglycerol synthase (n-C14:0), EC 2.7.8.5
   CDP-1,2-ditetradecanoylglycerol + Glycerol 3-phosphate → CMP + proton + Phosphatidylglycerophosphate (ditetradecanoyl, n-C14:0)  (cytoplasm)
   Genes: E9Q_RS06815 or pgsA [WP_003657069.1]

16. phosphatidylglycerol phosphate phosphatase (n-C14:0), EC 3.1.3.27
   Water + Phosphatidylglycerophosphate (ditetradecanoyl, n-C14:0) → Phosphatidylglycerol (ditetradecanoyl, n-C14:0) + hydrogenphosphate  (cytoplasm)
   Genes: WP_003667046.1 or E9Q_RS01195

17. myristoyl-cardiolipin synthase, EC 2.7.8.-
   2 Phosphatidylglycerol (ditetradecanoyl, n-C14:0) ⇌ cardiolipin (tetratetradecanoyl, n-C14:0) + Glycerol  (cytoplasm)
   Genes: E9Q_RS07570

18. palmitoyl-cardiolipin synthase, EC 2.7.8.-
   2 Phosphatidylglycerol (dihexadecanoyl, n-C16:0) ⇌ cardiolipin (tetrahexadecanoyl, n-C16:0) + Glycerol  (cytoplasm)
   Genes: E9Q_RS07570

19. stearoyl-cardiolipin synthase, EC 2.7.8.-
   2 Phosphatidylglycerol (dioctadecanoyl, n-C18:0) ⇌ cardiolipin (tetraoctadecanoyl, n-C18:0) + Glycerol  (cytoplasm)
   Genes: E9Q_RS07570

20. anteisopentadecanoyl-cardiolipin synthase, EC 2.7.8.-
   2 Phosphatidylglycerol (12-methyl-tetradecanoyl, anteiso-C15) ⇌ cardiolipin (12-methyl-tetradecanoyl, anteiso-C15) + Glycerol  (cytoplasm)
   Genes: E9Q_RS07570

21. anteisoheptadecanoyl-cardiolipin synthase, EC 2.7.8.-
   2 Phosphatidylglycerol (14-methyl-hexadecanoyl, anteiso-C17) ⇌ cardiolipin (14-methyl-hexadecanoyl, anteiso-C17) + Glycerol  (cytoplasm)
   Genes: E9Q_RS07570

22. isotetradecanoyl-cardiolipin synthase, EC 2.7.8.-
   2 Phosphatidylglycerol (12-methyltridecanoyl, iso-C14) ⇌ cardiolipin (12-methyl-tridecanoyl, iso-C14) + Glycerol  (cytoplasm)
   Genes: E9Q_RS07570

23. isopentadecanoyl-cardiolipin synthase, EC 2.7.8.-
   2 Phosphatidylglycerol (13-methyltetradecanoyl, iso-C15) ⇌ cardiolipin (13-methyl-tetradecanoyl, iso-C15) + Glycerol  (cytoplasm)
   Genes: E9Q_RS07570

24. isohexadecanoyl-cardiolipin synthase, EC 2.7.8.-
   2 Phosphatidylglycerol (14-methylpentadecanoyl, iso-C16) ⇌ cardiolipin (14-methyl-pentadecanoyl, iso-C16) + Glycerol  (cytoplasm)
   Genes: E9Q_RS07570

25. isoheptadecanoyl-cardiolipin synthase, EC 2.7.8.-
   2 Phosphatidylglycerol (15-methyl-hexadecanoyl, iso-C17) ⇌ cardiolipin (15-methyl-hexadecanoyl, iso-C17) + Glycerol  (cytoplasm)
   Genes: E9Q_RS07570

26. Phosphatidylserine syntase (n-C14:0), EC 2.7.8.8
   CDP-1,2-ditetradecanoylglycerol + L-serine → CMP + proton + phosphatidylserine (ditetradecanoyl, n-C14:0)  (cytoplasm)
   Genes: E9Q_RS00590 or pssA [WP_003656403.1]

27. Phosphatidylserine decarboxylase (n-C14:0), EC 4.1.1.65
   proton + phosphatidylserine (ditetradecanoyl, n-C14:0) → Carbon dioxide + phosphatidylethanolamine (ditetradecanoyl, n-C14:0)  (cytoplasm)
   Genes: asd [WP_003663416.1] or E9Q_RS02465

28. stearoyl-1-acylglycerol-3-phosphate O-acyltransferase, EC 2.3.1.51
   1-octadecanoyl-sn-glycerol 3-phosphate + Stearoyl-CoA (n-C18:0CoA) → Coenzyme A + 1,2-dioctadecanoyl-sn-glycerol 3-phosphate  (cytoplasm)
   Genes: DQN50_RS02085 [WP_003659065.1] or E9Q_RS00060

29. CDP-diacylglycerol synthetase (n-C18:0), EC 2.7.7.41
   CTP + proton + 1,2-dioctadecanoyl-sn-glycerol 3-phosphate → CDP-1,2-dioctadecanoylglycerol + Diphosphate  (cytoplasm)
   Genes: E9Q_RS05400 or DQN50_RS02545 [WP_003659217.1]

30. Phosphatidylglycerol synthase (n-C18:0), EC 2.7.8.5
   CDP-1,2-dioctadecanoylglycerol + Glycerol 3-phosphate → CMP + proton + Phosphatidylglycerophosphate (dioctadecanoyl, n-C18:0)  (cytoplasm)
   Genes: pgsA [WP_003657069.1] or E9Q_RS06815

31. phosphatidylglycerol phosphate phosphatase (n-C18:0), EC 3.1.3.27
   Water + Phosphatidylglycerophosphate (dioctadecanoyl, n-C18:0) → Phosphatidylglycerol (dioctadecanoyl, n-C18:0) + hydrogenphosphate  (cytoplasm)
   Genes: E9Q_RS01195 or WP_003667046.1

32. Phosphatidylserine syntase (n-C18:0), EC 2.7.8.8
   CDP-1,2-dioctadecanoylglycerol + L-serine → CMP + proton + phosphatidylserine (dioctadecanoyl, n-C18:0)  (cytoplasm)
   Genes: E9Q_RS00590 or pssA [WP_003656403.1]

33. Phosphatidylserine decarboxylase (n-C18:0), EC 4.1.1.65
   proton + phosphatidylserine (dioctadecanoyl, n-C18:0) → Carbon dioxide + phosphatidylethanolamine (dioctadecanoyl, n-C18:0)  (cytoplasm)
   Genes: asd [WP_003663416.1] or E9Q_RS02465

34. palmitoyl-1-acylglycerol-3-phosphate O-acyltransferase, EC 2.3.1.51
   1-hexadecanoyl-sn-glycerol 3-phosphate + Palmitoyl-CoA (n-C16:0CoA) → Coenzyme A + 1,2-dihexadecanoyl-sn-glycerol 3-phosphate  (cytoplasm)
   Genes: E9Q_RS00060 or DQN50_RS02085 [WP_003659065.1]

35. CDP-diacylglycerol synthetase (n-C16:0), EC 2.7.7.41
   CTP + proton + 1,2-dihexadecanoyl-sn-glycerol 3-phosphate → CDP-1,2-dihexadecanoylglycerol + Diphosphate  (cytoplasm)
   Genes: E9Q_RS05400 or DQN50_RS02545 [WP_003659217.1]

36. Phosphatidylglycerol synthase (n-C16:0), EC 2.7.8.5
   CDP-1,2-dihexadecanoylglycerol + Glycerol 3-phosphate → CMP + proton + Phosphatidylglycerophosphate (dihexadecanoyl, n-C16:0)  (cytoplasm)
   Genes: E9Q_RS06815 or pgsA [WP_003657069.1]

37. phosphatidylglycerol phosphate phosphatase (n-C16:0), EC 3.1.3.27
   Water + Phosphatidylglycerophosphate (dihexadecanoyl, n-C16:0) → Phosphatidylglycerol (dihexadecanoyl, n-C16:0) + hydrogenphosphate  (cytoplasm)
   Genes: WP_003667046.1 or E9Q_RS01195

38. Phosphatidylserine syntase (n-C16:0), EC 2.7.8.8
   CDP-1,2-dihexadecanoylglycerol + L-serine → CMP + proton + phosphatidylserine (dihexadecanoyl, n-C16:0)  (cytoplasm)
   Genes: pssA [WP_003656403.1] or E9Q_RS00590

39. Phosphatidylserine decarboxylase (n-C16:0), EC 4.1.1.65
   proton + phosphatidylserine (dihexadecanoyl, n-C16:0) → Carbon dioxide + phosphatidylethanolamine (dihexadecanoyl, n-C16:0)  (cytoplasm)
   Genes: E9Q_RS02465 or asd [WP_003663416.1]

40. isotetradecanoyl-1-acylglycerol-3-phosphate O-acyltransferase, EC 2.3.1.51
   1-isotetradecanoyl-sn-glycerol 3-phosphate (12-methyl-tridecanoyl, iso-C14) + fa1coa,Iso-C14:0 CoA Isotetradecanoyl-CoA → Coenzyme A + proton + 1,2-diisotetradecanoyl-sn-glycerol 3-phosphate (12-methyl-tridecanoyl, iso-C14)  (cytoplasm)
   Genes: E9Q_RS00060 or DQN50_RS02085 [WP_003659065.1]

41. isotetradecanoyl-phosphatidate cytidylyltransferase, EC 2.7.7.41
   CTP + proton + 1,2-diisotetradecanoyl-sn-glycerol 3-phosphate (12-methyl-tridecanoyl, iso-C14) → CDP-1,2-diisotetradecanoylglycerol (12-methyl-tridecanoyl, iso-C14) + Diphosphate  (cytoplasm)
   Genes: E9Q_RS05400 or DQN50_RS02545 [WP_003659217.1]

42. isotetradecanoyl-CDPdiacylglycerolsn-glycerol-3-phosphate 3-phosphatidyltransferase, EC 2.7.8.5
   CDP-1,2-diisotetradecanoylglycerol (12-methyl-tridecanoyl, iso-C14) + Glycerol 3-phosphate → CMP + proton + Phosphatidylglycerophosphate (12-methyltridecanoyl, iso-C14)  (cytoplasm)
   Genes: pgsA [WP_003657069.1] or E9Q_RS06815

43. isotetradecanoyl-Phosphatidylglycerophosphate phosphohydrolase, EC 3.1.3.27
   Water + Phosphatidylglycerophosphate (12-methyltridecanoyl, iso-C14) → Phosphatidylglycerol (12-methyltridecanoyl, iso-C14) + hydrogenphosphate  (cytoplasm)
   Genes: E9Q_RS01195 or WP_003667046.1

44. isotetradecanoyl-CDPdiacylglycerol-serine O-phosphatidyltransferase, EC 2.7.8.8
   CDP-1,2-diisotetradecanoylglycerol (12-methyl-tridecanoyl, iso-C14) + L-serine → CMP + proton + Phosphatidylserine (12-methyl-tridecanoyl, iso-C14)  (cytoplasm)
   Genes: E9Q_RS00590 or pssA [WP_003656403.1]

45. isotetradecanoyl-phosphatidylserine decarboxylase, EC 4.1.1.65
   proton + Phosphatidylserine (12-methyl-tridecanoyl, iso-C14) → Carbon dioxide + Phosphatidylethanolamine (12-methyl-tridecanoyl, iso-C14)  (cytoplasm)
   Genes: E9Q_RS02465 or asd [WP_003663416.1]

46. isotetradecanoyl-glycerol-3-phosphate O-acyltransferase, EC 2.3.1.15
   Glycerol 3-phosphate + proton + fa1coa,Iso-C14:0 CoA Isotetradecanoyl-CoA → 1-isotetradecanoyl-sn-glycerol 3-phosphate (12-methyl-tridecanoyl, iso-C14) + Coenzyme A  (cytoplasm)
   Genes: E9Q_RS08145

47. isopentadecanoyl-1-acylglycerol-3-phosphate O-acyltransferase, EC 2.3.1.51
   1-isopentadecanoyl-sn-glycerol 3-phosphate (13-methyl-tetradecanoyl, iso-C15) + fa3coa,Iso-C15:0 CoA Isopentadecanoyl-CoA → Coenzyme A + proton + 1,2-diisopentadecanoyl-sn-glycerol 3-phosphate (13-methyl-tetradecanoyl, iso-C15)  (cytoplasm)
   Genes: E9Q_RS00060 or DQN50_RS02085 [WP_003659065.1]

48. isopentadecanoyl-phosphatidate cytidylyltransferase, EC 2.7.7.41
   CTP + proton + 1,2-diisopentadecanoyl-sn-glycerol 3-phosphate (13-methyl-tetradecanoyl, iso-C15) → CDP-1,2-diisopentadecanoylglycerol (13-methyl-tetradecanoyl, iso-C15) + Diphosphate  (cytoplasm)
   Genes: E9Q_RS05400 or DQN50_RS02545 [WP_003659217.1]

49. isopentadecanoyl-CDPdiacylglycerolsn-glycerol-3-phosphate 3-phosphatidyltransferase, EC 2.7.8.5
   CDP-1,2-diisopentadecanoylglycerol (13-methyl-tetradecanoyl, iso-C15) + Glycerol 3-phosphate → CMP + proton + Phosphatidylglycerophosphate (13-methyltetradecanoyl, iso-C15)  (cytoplasm)
   Genes: E9Q_RS06815 or pgsA [WP_003657069.1]

50. isopentadecanoyl-Phosphatidylglycerophosphate phosphohydrolase, EC 3.1.3.27
   Water + Phosphatidylglycerophosphate (13-methyltetradecanoyl, iso-C15) → Phosphatidylglycerol (13-methyltetradecanoyl, iso-C15) + hydrogenphosphate  (cytoplasm)
   Genes: WP_003667046.1 or E9Q_RS01195

51. isopentadecanoyl-CDPdiacylglycerol-serine O-phosphatidyltransferase, EC 2.7.8.8
   CDP-1,2-diisopentadecanoylglycerol (13-methyl-tetradecanoyl, iso-C15) + L-serine → CMP + proton + Phosphatidylserine (13-methyl-tetradecanoyl, iso-C15)  (cytoplasm)
   Genes: E9Q_RS00590 or pssA [WP_003656403.1]

52. isopentadecanoyl-phosphatidylserine decarboxylase, EC 4.1.1.65
   proton + Phosphatidylserine (13-methyl-tetradecanoyl, iso-C15) → Carbon dioxide + Phosphatidylethanolamine (13-methyl-tetradecanoyl, iso-C15)  (cytoplasm)
   Genes: asd [WP_003663416.1] or E9Q_RS02465

53. isopentadecanoyl-glycerol-3-phosphate O-acyltransferase, EC 2.3.1.15
   Glycerol 3-phosphate + proton + fa3coa,Iso-C15:0 CoA Isopentadecanoyl-CoA → 1-isopentadecanoyl-sn-glycerol 3-phosphate (13-methyl-tetradecanoyl, iso-C15) + Coenzyme A  (cytoplasm)
   Genes: E9Q_RS08145

54. isoheptadecanoyl-1-acylglycerol-3-phosphate O-acyltransferase, EC 2.3.1.51
   1-isoheptadecanoyl-sn-glycerol 3-phosphate (15-methyl-hexadecanoyl, iso-C17) + fa11coa, Iso-C17:0 CoA Isoheptadecanoyl-CoA → Coenzyme A + 1,2-diisoheptadecanoyl-sn-glycerol 3-phosphate (15-methyl-hexadecanoyl, iso-C17)  (cytoplasm)
   Genes: E9Q_RS00060 or DQN50_RS02085 [WP_003659065.1]

55. isoheptadecanoyl-phosphatidate cytidylyltransferase, EC 2.7.7.41
   CTP + proton + 1,2-diisoheptadecanoyl-sn-glycerol 3-phosphate (15-methyl-hexadecanoyl, iso-C17) → CDP-1,2-diisoheptadecanoylglycerol (15-methyl-hexadecanoyl, iso-C17) + Diphosphate  (cytoplasm)
   Genes: DQN50_RS02545 [WP_003659217.1] or E9Q_RS05400

56. isoheptadecanoyl-CDPdiacylglycerolsn-glycerol-3-phosphate 3-phosphatidyltransferase, EC 2.7.8.5
   CDP-1,2-diisoheptadecanoylglycerol (15-methyl-hexadecanoyl, iso-C17) + Glycerol 3-phosphate → CMP + proton + Phosphatidylglycerophosphate (15-methyl-hexadecanoyl, iso-C17)  (cytoplasm)
   Genes: pgsA [WP_003657069.1] or E9Q_RS06815

57. isoheptadecanoyl-Phosphatidylglycerophosphate phosphohydrolase, EC 3.1.3.27
   Water + Phosphatidylglycerophosphate (15-methyl-hexadecanoyl, iso-C17) → Phosphatidylglycerol (15-methyl-hexadecanoyl, iso-C17) + hydrogenphosphate  (cytoplasm)
   Genes: WP_003667046.1 or E9Q_RS01195

58. isoheptadecanoyl-CDPdiacylglycerol-serine O-phosphatidyltransferase, EC 2.7.8.8
   CDP-1,2-diisoheptadecanoylglycerol (15-methyl-hexadecanoyl, iso-C17) + L-serine → CMP + proton + Phosphatidylserine (15-methyl-hexadecanoyl, iso-C17)  (cytoplasm)
   Genes: E9Q_RS00590 or pssA [WP_003656403.1]

59. isoheptadecanoyl-phosphatidylserine decarboxylase, EC 4.1.1.65
   proton + Phosphatidylserine (15-methyl-hexadecanoyl, iso-C17) → Carbon dioxide + Phosphatidylethanolamine (15-methyl-hexadecanoyl, iso-C17)  (cytoplasm)
   Genes: asd [WP_003663416.1] or E9Q_RS02465

60. isoheptadecanoyl-glycerol-3-phosphate O-acyltransferase, EC 2.3.1.15
   Glycerol 3-phosphate + fa11coa, Iso-C17:0 CoA Isoheptadecanoyl-CoA → 1-isoheptadecanoyl-sn-glycerol 3-phosphate (15-methyl-hexadecanoyl, iso-C17) + Coenzyme A  (cytoplasm)
   Genes: E9Q_RS08145

61. isohexadecanoyl-1-acylglycerol-3-phosphate O-acyltransferase, EC 2.3.1.51
   1-isohexadecanoyl-sn-glycerol 3-phosphate (14-methyl-pentadecanoyl, iso-C16) + fa6coa,Iso-C16:0 CoA Isohexadecanoyl-CoA → Coenzyme A + proton + 1,2-diisohexadecanoyl-sn-glycerol 3-phosphate (14-methyl-pentadecanoyl, iso-C16)  (cytoplasm)
   Genes: DQN50_RS02085 [WP_003659065.1] or E9Q_RS00060

62. isohexadecanoyl-phosphatidate cytidylyltransferase, EC 2.7.7.41
   CTP + proton + 1,2-diisohexadecanoyl-sn-glycerol 3-phosphate (14-methyl-pentadecanoyl, iso-C16) → CDP-1,2-diisohexadecanoylglycerol (14-methyl-pentadecanoyl, iso-C16) + Diphosphate  (cytoplasm)
   Genes: DQN50_RS02545 [WP_003659217.1] or E9Q_RS05400

63. isohexadecanoyl-CDPdiacylglycerolsn-glycerol-3-phosphate 3-phosphatidyltransferase, EC 2.7.8.5
   CDP-1,2-diisohexadecanoylglycerol (14-methyl-pentadecanoyl, iso-C16) + Glycerol 3-phosphate → CMP + proton + Phosphatidylglycerophosphate (14-methylpentadecanoyl, iso-C16)  (cytoplasm)
   Genes: E9Q_RS06815 or pgsA [WP_003657069.1]

64. isohexadecanoyl-Phosphatidylglycerophosphate phosphohydrolase, EC 3.1.3.27
   Water + Phosphatidylglycerophosphate (14-methylpentadecanoyl, iso-C16) → Phosphatidylglycerol (14-methylpentadecanoyl, iso-C16) + hydrogenphosphate  (cytoplasm)
   Genes: E9Q_RS01195 or WP_003667046.1

65. isohexadecanoyl-CDPdiacylglycerol-serine O-phosphatidyltransferase, EC 2.7.8.8
   CDP-1,2-diisohexadecanoylglycerol (14-methyl-pentadecanoyl, iso-C16) + L-serine → CMP + proton + Phosphatidylserine (14-methyl-pentadecanoyl, iso-C16)  (cytoplasm)
   Genes: E9Q_RS00590 or pssA [WP_003656403.1]

66. isohexadecanoyl-phosphatidylserine decarboxylase, EC 4.1.1.65
   proton + Phosphatidylserine (14-methyl-pentadecanoyl, iso-C16) → Carbon dioxide + Phosphatidylethanolamine (14-methyl-pentadecanoyl, iso-C16)  (cytoplasm)
   Genes: asd [WP_003663416.1] or E9Q_RS02465

67. isohexadecanoyl-glycerol-3-phosphate O-acyltransferase, EC 2.3.1.15
   Glycerol 3-phosphate + proton + fa6coa,Iso-C16:0 CoA Isohexadecanoyl-CoA → 1-isohexadecanoyl-sn-glycerol 3-phosphate (14-methyl-pentadecanoyl, iso-C16) + Coenzyme A  (cytoplasm)
   Genes: E9Q_RS08145

68. anteisopentadecanoyl-1-acylglycerol-3-phosphate O-acyltransferase, EC 2.3.1.51
   1-anteisopentadecanoyl-sn-glycerol 3-phosphate (12-methyl-tetradecanoyl, anteiso-C15) + fa4coa,Anteiso-C15:0 CoA Anteisopentadecanoyl-CoA → Coenzyme A + proton + 1,2-dianteisopentadecanoyl-sn-glycerol 3-phosphate (12-methyl-tetradecanoyl, anteiso-C15)  (cytoplasm)
   Genes: E9Q_RS00060 or DQN50_RS02085 [WP_003659065.1]

69. anteisopentadecanoyl-phosphatidate cytidylyltransferase, EC 2.7.7.41
   CTP + proton + 1,2-dianteisopentadecanoyl-sn-glycerol 3-phosphate (12-methyl-tetradecanoyl, anteiso-C15) → CDP-1,2-dianteisopentadecanoylglycerol (12-methyl-tetradecanoyl, anteiso-C15) + Diphosphate  (cytoplasm)
   Genes: E9Q_RS05400 or DQN50_RS02545 [WP_003659217.1]

70. anteisopentadecanoyl-CDPdiacylglycerolsn-glycerol-3-phosphate 3-phosphatidyltransferase, EC 2.7.8.5
   CDP-1,2-dianteisopentadecanoylglycerol (12-methyl-tetradecanoyl, anteiso-C15) + Glycerol 3-phosphate → CMP + proton + Phosphatidylglycerophosphate (12-methyl-tetradecanoyl, anteiso-C15)  (cytoplasm)
   Genes: E9Q_RS06815 or pgsA [WP_003657069.1]

71. anteisopentadecanoyl-Phosphatidylglycerophosphate phosphohydrolase, EC 3.1.3.27
   Water + Phosphatidylglycerophosphate (12-methyl-tetradecanoyl, anteiso-C15) → Phosphatidylglycerol (12-methyl-tetradecanoyl, anteiso-C15) + hydrogenphosphate  (cytoplasm)
   Genes: E9Q_RS01195 or WP_003667046.1

72. anteisopentadecanoyl-CDPdiacylglycerol-serine O-phosphatidyltransferase, EC 2.7.8.8
   CDP-1,2-dianteisopentadecanoylglycerol (12-methyl-tetradecanoyl, anteiso-C15) + L-serine → CMP + proton + Phosphatidylserine (12-methyl-tetradecanoyl, anteiso-C15)  (cytoplasm)
   Genes: E9Q_RS00590 or pssA [WP_003656403.1]

73. anteisopentadecanoyl-phosphatidylserine decarboxylase, EC 4.1.1.65
   proton + Phosphatidylserine (12-methyl-tetradecanoyl, anteiso-C15) → Carbon dioxide + Phosphatidylethanolamine (12-methyl-tetradecanoyl, anteiso-C15)  (cytoplasm)
   Genes: asd [WP_003663416.1] or E9Q_RS02465

74. anteisopentadecanoyl-glycerol-3-phosphate O-acyltransferase, EC 2.3.1.15
   fa4coa,Anteiso-C15:0 CoA Anteisopentadecanoyl-CoA + Glycerol 3-phosphate + proton → 1-anteisopentadecanoyl-sn-glycerol 3-phosphate (12-methyl-tetradecanoyl, anteiso-C15) + Coenzyme A  (cytoplasm)
   Genes: E9Q_RS08145

75. anteisoheptadecanoyl-1-acylglycerol-3-phosphate O-acyltransferase, EC 2.3.1.51
   1-anteisoheptadecanoyl-sn-glycerol 3-phosphate (14-methyl-hexadecanoyl, anteiso-C17) + fa12coa,Anteiso-C17:0 CoA Anteisoheptadecanoyl-CoA → Coenzyme A + 1,2-dianteisoheptadecanoyl-sn-glycerol 3-phosphate (14-methyl-hexadecanoyl, anteiso-C17)  (cytoplasm)
   Genes: DQN50_RS02085 [WP_003659065.1] or E9Q_RS00060

76. anteisoheptadecanoyl-phosphatidate cytidylyltransferase, EC 2.7.7.41
   CTP + proton + 1,2-dianteisoheptadecanoyl-sn-glycerol 3-phosphate (14-methyl-hexadecanoyl, anteiso-C17) → CDP-1,2-dianteisoheptadecanoylglycerol (14-methyl-hexadecanoyl, anteiso-C17) + Diphosphate  (cytoplasm)
   Genes: DQN50_RS02545 [WP_003659217.1] or E9Q_RS05400

77. anteisoheptadecanoyl-CDPdiacylglycerolsn-glycerol-3-phosphate 3-phosphatidyltransferase, EC 2.7.8.5
   CDP-1,2-dianteisoheptadecanoylglycerol (14-methyl-hexadecanoyl, anteiso-C17) + Glycerol 3-phosphate → CMP + proton + Phosphatidylglycerophosphate (14-methyl-hexadecanoyl, anteiso-C17)  (cytoplasm)
   Genes: E9Q_RS06815 or pgsA [WP_003657069.1]

78. anteisoheptadecanoyl-Phosphatidylglycerophosphate phosphohydrolase, EC 3.1.3.27
   Water + Phosphatidylglycerophosphate (14-methyl-hexadecanoyl, anteiso-C17) → Phosphatidylglycerol (14-methyl-hexadecanoyl, anteiso-C17) + hydrogenphosphate  (cytoplasm)
   Genes: E9Q_RS01195 or WP_003667046.1

79. anteisoheptadecanoyl-CDPdiacylglycerol-serine O-phosphatidyltransferase, EC 2.7.8.8
   CDP-1,2-dianteisoheptadecanoylglycerol (14-methyl-hexadecanoyl, anteiso-C17) + L-serine → CMP + proton + Phosphatidylserine (14-methyl-hexadecanoyl, anteiso-C17)  (cytoplasm)
   Genes: pssA [WP_003656403.1] or E9Q_RS00590

80. anteisoheptadecanoyl-phosphatidylserine decarboxylase, EC 4.1.1.65
   proton + Phosphatidylserine (14-methyl-hexadecanoyl, anteiso-C17) → Carbon dioxide + Phosphatidylethanolamine (14-methyl-hexadecanoyl, anteiso-C17)  (cytoplasm)
   Genes: E9Q_RS02465 or asd [WP_003663416.1]

81. anteisoheptadecanoyl-glycerol-3-phosphate O-acyltransferase, EC 2.3.1.15
   fa12coa,Anteiso-C17:0 CoA Anteisoheptadecanoyl-CoA + Glycerol 3-phosphate → 1-anteisoheptadecanoyl-sn-glycerol 3-phosphate (14-methyl-hexadecanoyl, anteiso-C17) + Coenzyme A  (cytoplasm)
   Genes: E9Q_RS08145

Subsystem: Glycerophospholipid metabolism